Organism: Corynebacterium lactis RW2-5. Proteins placed by automatic annotation (unreviewed entries).

Sub-pathway: 7,8-diaminononanoate from 8-amino-7-oxononanoate (SAM route)
Step 1 of 1: adenosylmethionine--8-amino-7-oxononanoate transaminase (EC 2.6.1.62). Genes: bioA (CLAC_06785, A0A0K2H0B5)
  (8S)-8-amino-7-oxononanoate + S-adenosyl-L-methionine = S-adenosyl-4-methylsulfanyl-2-oxobutanoate + (7R,8S)-7,8-diammoniononanoate [RHEA:16861]

Sub-pathway: biotin from 7,8-diaminononanoate
Step 1 of 2: dethiobiotin synthase (EC 6.3.3.3). Genes: bioD (CLAC_06780, A0A0K2H0C6)
  (7R,8S)-7,8-diammoniononanoate + CO2 + ATP = (4R,5S)-dethiobiotin + ADP + phosphate + 3 H(+) [RHEA:15805]
Step 2 of 2: biotin synthase (EC 2.8.1.6). Genes: bioB (CLAC_07665, A0A0K2H0Y4)
  (4R,5S)-dethiobiotin + (sulfur carrier)-SH + 2 reduced [2Fe-2S]-[ferredoxin] + 2 S-adenosyl-L-methionine = (sulfur carrier)-H + biotin + 2 5'-deoxyadenosine + 2 L-methionine + 2 oxidized [2Fe-2S]-[ferredoxin] [RHEA:22060]

Pathway: biotin biosynthesis (cofactor biosynthesis) in Corynebacterium lactis RW2-5.
